Organism: Zoysia japonica ssp. nagirizaki
Source: MapMan bin assignment (PLAZA 5.0)

Genes assigned to this bin (3):
- Zjn_sc00039.1.g01970.1.sm.mk
- Zjn_sc00040.1.g01120.1.am.mk
- Zjn_sc00058.1.g03210.1.am.mk

MapMan bin: Solute transport > channels > copper cation channel (COPT)
Identifier: 24.3.12
Parent bin: Solute transport > channels
